Organism: Saprospira grandis Lewin, genome GCF_000250635.1 (Bacteroidota); 1 of 12 orthologous groups of one pathway present.

- TadD, Flp/Tad pilus assembly pilotin TadD, contains TPR repeats (COG5010): SGRA_RS07405 (WP_015692019.1, 469 aa), SGRA_RS16335 (WP_245538570.1, 640 aa), SGRA_RS18045 (WP_015694256.1, 614 aa)
Not found in this genome: CpaA (COG4960), CpaB (COG3745), CpaC (COG4964), CpaE (COG4963), CpaF (COG4962), Flp (COG3847), RcpB (COG6008), TadB (COG4965), TadC (COG2064), TadE (COG4961), TadF (COG6007)

Pathway or system: Flp/Tad pili.
